# Glycosphingolipid biosynthesis - ganglio series - Hemitrygon akajei (red stingray)
KEGG pathway haka00604
Organism: Hemitrygon akajei (red stingray) (Eukaryotes > Animals > other Vertebrates > Cartilaginous fishes)
Projected from a reference pathway through KEGG orthologs, so not all of it need apply to this organism.
Class: Metabolism > Glycan biosynthesis and metabolism

Glycosphingolipid biosynthesis, ganglio series, LacCer => GT3 (module M00069, partly present)
1) Lactosylceramide => GM3. Reaction R05937. No gene is listed for this step.
2) GM3 => GD3. CMP-N-acetylneuraminate + GM3 <=> CMP + GD3 (R05940, EC 2.4.3.8). Catalysed by alpha-N-acetylneuraminate alpha-2,8-sialyltransferase (sialyltransferase 8A): st8sia1 (140738592).
3) GD3 => GT3. CMP-N-acetylneuraminate + GD3 <=> CMP + GT3 (R05947, EC 2.4.3.8). Catalysed by alpha-N-acetyl-neuraminate alpha-2,8-sialyltransferase (sialyltransferase 8E): st8sia5 (140737590); alpha-N-acetylneuraminate alpha-2,8-sialyltransferase (sialyltransferase 8A): st8sia1.

Further reactions
* Lactosylceramide => GA2. UDP-N-acetyl-D-galactosamine + Lactosylceramide <=> UDP + GA2 (R05938, EC 2.4.1.92). Catalysed by (N-Acetylneuraminyl)-galactosylglucosylceramide N-acetylgalactosaminyltransferase: b4galnt1b (140741212), 140741214.
* Asialo-GM1 => GM1b. CMP-N-acetylneuraminate + Asialo-GM1 <=> CMP + GM1b (R05957, EC 2.4.3.2). Catalysed by beta-galactoside alpha-2,3-sialyltransferase (sialyltransferase 4B): st3gal2 (140740493).
* GM1b => GD1c. CMP-N-acetylneuraminate + GM1b <=> CMP + GD1c (R05958). Catalysed by alpha-N-acetyl-neuraminate alpha-2,8-sialyltransferase (sialyltransferase 8E): st8sia5.
* GM1b => GD1a. CMP-N-acetylneuraminate + GM1b <=> CMP + GD1a (R05959, EC 2.4.3.7). Catalysed by N-acetylgalactosaminide alpha-2,6-sialyltransferase (sialyltransferase 7C): st6galnac3 (140736725), 140740272; N-acetylgalactosaminide alpha-2,6-sialyltransferase (sialyltransferase 7E): st6galnac5a (140736723); N-acetylgalactosaminide alpha-2,6-sialyltransferase (sialyltransferase 7F): st6galnac6 (140731262).
* GM3 => GM2. UDP-N-acetyl-D-galactosamine + GM3 <=> UDP + GM2 (R05939, EC 2.4.1.92). Catalysed by (N-Acetylneuraminyl)-galactosylglucosylceramide N-acetylgalactosaminyltransferase: b4galnt1b, 140741214.
* GM1 => GD1a. CMP-N-acetylneuraminate + GM1 <=> CMP + GD1a (R05942, EC 2.4.3.2). Catalysed by beta-galactoside alpha-2,3-sialyltransferase (sialyltransferase 4B): st3gal2.
* GD1a => GT1a. CMP-N-acetylneuraminate + GD1a <=> CMP + GT1a (R05943, EC 2.4.3.-). Catalysed by alpha-N-acetyl-neuraminate alpha-2,8-sialyltransferase (sialyltransferase 8E): st8sia5.
* GD1a => GT1aalpha. CMP-N-acetylneuraminate + GD1a <=> CMP + GT1aalpha (R05945). Catalysed by N-acetylgalactosaminide alpha-2,6-sialyltransferase (sialyltransferase 7F): st6galnac6.
* GM1 => GM2. GM1 + H2O <=> GM2 + D-Galactose (R06010, EC 3.2.1.23). Catalysed by beta-galactosidase: glb1 (140713756).
* GM2 => GM3. GM2 + H2O <=> GM3 + N-Acetyl-D-galactosamine (R06004, EC 3.2.1.52). Catalysed by hexosaminidase: hexb (140729031).
* GD3 => GD2. UDP-N-acetyl-D-galactosamine + GD3 <=> UDP + GD2 (R05946, EC 2.4.1.92). Catalysed by (N-Acetylneuraminyl)-galactosylglucosylceramide N-acetylgalactosaminyltransferase: b4galnt1b, 140741214.
* GD1b => GT1b. CMP-N-acetylneuraminate + GD1b <=> CMP + GT1b (R05949, EC 2.4.3.2). Catalysed by beta-galactoside alpha-2,3-sialyltransferase (sialyltransferase 4B): st3gal2.
* GT1b => GQ1b. CMP-N-acetylneuraminate + GT1b <=> CMP + GQ1b (R05950, EC 2.4.99.-). Catalysed by alpha-N-acetyl-neuraminate alpha-2,8-sialyltransferase (sialyltransferase 8E): st8sia5.
* GT1b => GQ1balpha. CMP-N-acetylneuraminate + GT1b <=> CMP + GQ1balpha (R05951). Catalysed by N-acetylgalactosaminide alpha-2,6-sialyltransferase (sialyltransferase 7F): st6galnac6.
* GT3 => GT2. UDP-N-acetyl-D-galactosamine + GT3 <=> UDP + GT2 (R05952, EC 2.4.1.92). Catalysed by (N-Acetylneuraminyl)-galactosylglucosylceramide N-acetylgalactosaminyltransferase: b4galnt1b, 140741214.

Other genes on the map
* slc33a1 (140725517): MFS transporter, PAT family, solute carrier family 33 (acetyl-CoA transportor), member 1 [K03372; EC 2.3.1.-]
